Gut microbiome atlas model msp_0590: Glycolysis / Gluconeogenesis
Organism: unclassified Parabacteroides (metagenomic species pangenome msp_0590)
16 reactions.
The model file names no subsystems; reactions are grouped by the subsystem or pathway that their identifiers have in BiGG, VMH, KEGG or MetaCyc, so a group may be only a fragment of its pathway.

- 2-Phospho-D-glycerate <=> H2O + Phosphoenolpyruvate in the cytosol. 2-Phospho-D-glycerate hydro-lyase (EC 4.2.1.11), no gene assigned.
- ADP + Phosphoenolpyruvate => ATP + Pyruvate in the cytosol. ATP:pyruvate O2-phosphotransferase (EC 2.7.1.40), no gene assigned.
- Pyruvate + TPP + H+ => CO2 + 2-Hydroxyethyl-ThPP in the cytosol. pyruvate:thiamin diphosphate acetaldehydetransferase (EC 1.2.4.1, 2.2.1.6, 4.1.1.1), no gene assigned.
- CoA + Pyruvate + 2 Oxidizedferredoxin => CO2 + Acetyl-CoA + 2 H+ + 2 Reducedferredoxin in the cytosol. pyruvate:ferredoxin 2-oxidoreductase (CoA-acetylating) (EC 1.2.7.1), no gene assigned.
- NAD + Ethanol <=> NADH + H+ + Acetaldehyde in the cytosol. Ethanol:NAD+ oxidoreductase (EC 1.1.1.1, 1.1.1.71), no gene assigned.
- H2O + NAD + Acetaldehyde => NADH + Acetate + 2 H+ in the cytosol. Acetaldehyde:NAD+ oxidoreductase (EC 1.2.1.3, 1.2.1.5), no gene assigned.
- ATP + CoA + Acetate + H+ => PPi + AMP + Acetyl-CoA in the cytosol. Acetate:CoA ligase (AMP-forming) (EC 6.2.1.1), no gene assigned.
- Glyceraldehyde3-phosphate <=> Glycerone-phosphate in the cytosol. D-Glyceraldehyde-3-phosphate ketol-isomerase (EC 5.3.1.1), no gene assigned.
- NAD + Phosphate + Glyceraldehyde3-phosphate <=> NADH + 1,3-Bisphospho-D-glycerate in the cytosol. D-Glyceraldehyde-3-phosphate:NAD+ oxidoreductase(phosphorylating) (EC 1.2.1.12, 1.2.1.13, 1.2.1.59), no gene assigned.
- 2-Phospho-D-glycerate <=> 3-Phosphoglycerate in the cytosol. 2-Phospho-D-glycerate 2,3-phosphomutase (EC 5.4.2.1, 5.4.2.4), no gene assigned.
- D-Glucose <=> beta-D-Glucose in the cytosol. alpha-D-Glucose 1-epimerase (EC 5.1.3.3), no gene assigned.
- ATP + beta-D-Glucose => ADP + beta-D-Glucose 6-phosphate in the cytosol. ATP:D-glucose 6-phosphotransferase (EC 2.7.1.1, 2.7.1.2), no gene assigned.
- D-glucose-6-phosphate <=> beta-D-Glucose 6-phosphate in the cytosol. alpha-D-Glucose 6-phosphate ketol-isomerase (EC 5.1.3.15, 5.3.1.9), no gene assigned.
- beta-D-Glucose 6-phosphate <=> D-fructose-6-phosphate in the cytosol. beta-D-Glucose 6-phosphate ketol-isomerase (EC 5.3.1.9), no gene assigned.
- H2O + Arbutin-6P => Quinol + beta-D-Glucose 6-phosphate in the cytosol. Arbutin 6-phosphate glucohydrolase (EC 3.2.1.86), no gene assigned.
- H2O + Salicin-6P => beta-D-Glucose 6-phosphate + Saligenin in the cytosol. Salicin 6-phosphate glucohydrolase (EC 3.2.1.86), no gene assigned.